# Selenocompound metabolism - Lottia gigantea (owl limpet)
KEGG pathway lgi00450
Organism: Lottia gigantea (owl limpet) (Eukaryotes > Animals > other Protostomes > Mollusks)
Derived from the reference map by orthology, which does not show that the pathway is active here.
Class: Metabolism > Metabolism of other amino acids

## Reactions
  Hydrogen selenide => Selenophosphoric acid. ATP + Hydrogen selenide + H2O <=> AMP + Selenophosphoric acid + Orthophosphate (R03595, EC 2.7.9.3). Catalysed by selenide, water dikinase: LOTGIDRAFT_207422.
  O-Phosphoseryl-tRNA(Sec) + Selenophosphoric acid => L-Selenocysteinyl-tRNA(Sec). O-Phosphoseryl-tRNA(Sec) + Selenophosphoric acid + H2O <=> L-Selenocysteinyl-tRNA(Sec) + 2 Orthophosphate (R08224, EC 2.9.1.2). Catalysed by O-phospho-L-seryl-tRNASec:L-selenocysteinyl-tRNA synthase: LOTGIDRAFT_143936.
  Selenate => Adenylyl selenate. ATP + Selenate <=> Diphosphate + Adenylyl selenate (R04929, EC 2.7.7.4). Catalysed by 3'-phosphoadenosine 5'-phosphosulfate synthase: LOTGIDRAFT_230274.
  Se-Methyl-L-selenocysteine => Methaneselenol. Se-Methyl-L-selenocysteine + H2O <=> Pyruvate + Ammonia + Methaneselenol (R09366, EC 4.4.1.1, 4.4.1.13). Catalysed by kynurenine---oxoglutarate transaminase / cysteine-S-conjugate beta-lyase / glutamine---phenylpyruvate transaminase: LOTGIDRAFT_146236, LOTGIDRAFT_213992, LOTGIDRAFT_214715; cystathionine gamma-lyase: LOTGIDRAFT_216813.
  Se-Methyl-L-selenocysteine => Methylselenopyruvate. Se-Methyl-L-selenocysteine + 4-Methylthio-2-oxobutanoic acid <=> Methylselenopyruvate + L-Methionine (R09373, EC 2.6.1.-). Catalysed by kynurenine---oxoglutarate transaminase / cysteine-S-conjugate beta-lyase / glutamine---phenylpyruvate transaminase: LOTGIDRAFT_146236, LOTGIDRAFT_213992, LOTGIDRAFT_214715.
  L-Selenocystathionine => Selenohomocysteine. L-Selenocystathionine + H2O <=> Selenohomocysteine + Ammonia + Pyruvate (R04941, EC 4.4.1.13). Catalysed by kynurenine---oxoglutarate transaminase / cysteine-S-conjugate beta-lyase / glutamine---phenylpyruvate transaminase: LOTGIDRAFT_146236, LOTGIDRAFT_213992, LOTGIDRAFT_214715.
  Selenohomocysteine => L-Selenomethionine. Selenohomocysteine + 5-Methyltetrahydropteroyltri-L-glutamate <=> L-Selenomethionine + Tetrahydropteroyltri-L-glutamate (R09365, EC 2.1.1.13). Catalysed by 5-methyltetrahydrofolate--homocysteine methyltransferase: LOTGIDRAFT_210794.
  L-Selenomethionine => Methaneselenol. L-Selenomethionine + H2O <=> Methaneselenol + Ammonia + 2-Oxobutanoate (R04770, EC 4.4.1.1). Catalysed by cystathionine gamma-lyase: LOTGIDRAFT_216813.
  L-Selenomethionine => Selenomethionyl-tRNA(Met). ATP + L-Selenomethionine + tRNA(Met) <=> AMP + Diphosphate + Selenomethionyl-tRNA(Met) (R04773, EC 6.1.1.10). Catalysed by methionyl-tRNA synthetase: LOTGIDRAFT_107815, LOTGIDRAFT_223492, LOTGIDRAFT_229481.
  Selenite => Hydrogen selenide. Hydrogen selenide + 3 NADP+ + 3 H2O <=> Selenite + 3 NADPH + 5 H+ (R03596, EC 1.8.1.9). Catalysed by thioredoxin reductase (NADPH): LOTGIDRAFT_159432, LOTGIDRAFT_235910.
  L-Seryl-tRNA(Sec) => O-Phosphoseryl-tRNA(Sec). L-Seryl-tRNA(Sec) + ATP <=> O-Phosphoseryl-tRNA(Sec) + ADP (R08223, EC 2.7.1.164). Catalysed by O-phosphoseryl-tRNA(Sec) kinase: LOTGIDRAFT_232809.
  Methylselenic acid => Methaneselenol. 2 NADPH + 2 H+ + Methylselenic acid <=> 2 NADP+ + 2 H2O + Methaneselenol (R09372, EC 1.8.1.9). Catalysed by thioredoxin reductase (NADPH): LOTGIDRAFT_159432, LOTGIDRAFT_235910.
